# TGF-beta signaling pathway - Gasterosteus aculeatus (three-spined stickleback)
KEGG pathway gat04350
Organism: Gasterosteus aculeatus (three-spined stickleback) (Eukaryotes > Animals > Fishes > other Teleostei)
Genes are placed on KEGG's reference pathway by orthology. The organism may not use every step.
Class: Environmental Information Processing > Signal transduction

## Interactions and regulation (reference wiring, genes placed by orthology)
- Key: -> activation, -| inhibition, => induced expression, =| repressed expression, --- binding, -+- dissociation, ..> indirect effect, -/- lost interaction, ... state change.
- bmp4/bmp6/120816213 [BMP2] -> bmpr1ba group (bmpr1ba, bmpr1bb, acvr1l, 120820899 [BMPR1A], 120833552 [ACVR1])
- bmpr1ba group -> smad1/smad5/smad9 (phosphorylation)
- bmpr1ba group --- acvr2ab/120821714 [BMPR2]/120833691 [BMPR2]; the complex of hjv + neo1a
- 120813981 [INHBB] -> bmpr1ba group
- the complex of smad10a group (smad10a, smad4a, 120810129 [SMAD4], 120831378 [SMAD4]) + smad1/smad5/smad9 => 120810283 [HAMP]
- the complex of Fe3+ + tfa -> tfr1b/tfr1a
- tfr1b/tfr1a -> tfr2
- tfr2 --- hjv
- Fe3+ --- tfa
- neo1a --- hjv
- rgma/rgmd/rgmb --- bmpr1ba group
- smad1/smad5/smad9 -> smad10a group
- grem2a/grem1b/120807706 [GREM] -| bmp4 group (bmp4, bmp5, bmp6, bmp7b, bmp8a, gdf6a, amh, 120816213 [BMP2], 120834799 [BMP7], 120826942 [GDF6], 120812167 [AMH])
- bmp4 group -> 120821714 [BMPR2]/120833691 [BMPR2]
- nbl1 -| bmp4 group
- bmp4/120816213 [BMP2] -> bmpr1ba group
- nog2/nog1 -| bmp4 group
- bambia -| bmpr1ba group
- the complex of smad10a group + smad1/smad5/smad9 => id1 group (id1, id2a, id3, id4)
- mapk3/mapk1 -| smad1/smad5/smad9; smad2 group (smad2, smad3b, smad3a, 120830694 [SMAD2])
- smad2 group -> smad10a group
- lemd3 -| smad1/smad5/smad9; smad2 group
- thbs1b/120832521 [THBS1] -| ltbp1
- ltbp1 -| tgfb1a group (tgfb1a, tgfb2, tgfb5, tgfb3, 120807995 [TGFB3])
- tgfb1a group -> tgfbr2b/tgfbr2l/120826425 [TGFBR2]
- tgfbr2b/tgfbr2l/120826425 [TGFBR2] -> rhoab group (rhoab, rhoca, 120828808 [RHOA], 120829067 [RHOA], 120829263 [RHOA]); ppp2r1bb group (ppp2r1bb, ppp2cab, 120817773 [PPP2C], 120830754 [PPP2C])
- ppp2r1bb group -> rps6kb1a/rps6kb1b/120825409 [RPS6KB] (dephosphorylation)
- rhoab group -> rock1
- dcn -| tgfb1a group
- tnfa -> smad6b group (smad6b, smad6a, smad7, 120812725 [SMAD6]) (indirect effect)
- smad6b group -| smad2 group; smad1/smad5/smad9
- smad6b group --- smurf2/smurf1/120825536 [SMURF]
- smurf2/smurf1/120825536 [SMURF] -| the complex of tgfbr2b/tgfbr2l/120826425 [TGFBR2] + tgfbr1b
- bambia -| tgfbr1b
- tgfbr1b -> smad2 group (phosphorylation)
- zfyve9a/zfyve9b -+- smad2 group
- the complex of smad10a group + smad2 group -> the complex of 120833890 [TFDP1] + e2f5 group (e2f5, 120808966 [E2F4_5], 120812515 [E2F4_5], 120833478 [E2F4_5]) + rbl1/120810313 [RBL1]
- the complex of 120833890 [TFDP1] + e2f5 group + rbl1/120810313 [RBL1] =| myca/mych
- myca/mych -| cdkn2a/b
- the complex of skp1 + 120811508 [CUL1] + rbx1 -| smad2 group
- skia/skib --- the complex of ncor1 + skila + 120826201 [HDAC1_2]/120832977 [HDAC1_2] + 120812659 [SIN3A]/120831262 [SIN3A]
- the complex of skia/skib + ncor1 + skila + 120826201 [HDAC1_2]/120832977 [HDAC1_2] + 120812659 [SIN3A]/120831262 [SIN3A] -| smad10a group
- fmodb/fmoda -| tgfb1a group
- emp3a/120828696 [EMP3] --- tgfbr2b/tgfbr2l/120826425 [TGFBR2]
- lrrc32/nrros/120817974 [LRRC32] -> tgfb1a group (binding/association)
- tgif1 -| smad2 group
- the complex of sp1 + ep300a group (ep300a, crebbpa, ep300b, 120827743 [EP300]) => cdkn2a/b
- fsta -| inhbaa/inhbab/120813981 [INHBB]
- inhbaa/inhbab/120813981 [INHBB] -> acvr2ab/120811935 [ACVR2B]/120815887 [ACVR2B]
- inhbaa/inhbab/120813981 [INHBB] -| tgfb1a group; ndr2/spaw/120831515 [NODAL]
- ndr2/spaw/120831515 [NODAL] -> acvr2ab/120811935 [ACVR2B]/120815887 [ACVR2B]
- lft1 -| tgfb1a group; ndr2/spaw/120831515 [NODAL]
- bambia -| acvr1l group (acvr1l, acvr1ba, 120833552 [ACVR1], 120835369 [ACVR1B])
- acvr1l group -> smad2 group (phosphorylation)
- acvr1ba/120835369 [ACVR1B]/120833918 [ACVR1C] -> smad2 group (phosphorylation)
- the complex of smad10a group + smad2 group => pitx2

## Genes
- skp1 (120821564): S-phase kinase-associated protein 1 [K03094]
- tnfa (120826067): tumor necrosis factor a (TNF superfamily, member 2) [K03156]
- 120811508: cullin 1 [K03347]
- ppp2r1bb (120817718): serine\/threonine-protein phosphatase 2A 65 kDa regulatory subunit A beta isoform [K03456]
- rbx1 (120827413): E3 ubiquitin-protein ligase RBX1 [K03868; EC 2.3.2.32]
- mapk3 (120827198): mitogen-activated protein kinase 3 [K04371; EC 2.7.11.24]
- mapk1 (120831071): mitogen-activated protein kinase 1 [K04371; EC 2.7.11.24]
- myca (120811943): LOW QUALITY PROTEIN: transcriptional regulator Myc-A [K04377]
- mych (120834660): myelocytomatosis oncogene homolog [K04377]
- 120817773: serine/threonine-protein phosphatase 2A catalytic subunit alpha isoform-like [K04382; EC 3.1.3.16]
- ppp2cab (120821562): serine/threonine-protein phosphatase 2A catalytic subunit alpha isoform [K04382; EC 3.1.3.16]
- 120830754: serine/threonine-protein phosphatase 2A catalytic subunit beta isoform [K04382; EC 3.1.3.16]
- tgfbr2b (120810689): TGF-beta receptor type-2 [K04388; EC 2.7.11.30]
- 120826425: TGF-beta receptor type-2-like [K04388; EC 2.7.11.30]
- tgfbr2l (120833504): TGF-beta receptor type-2 [K04388; EC 2.7.11.30]
- ep300a (120819164): histone acetyltransferase p300 isoform X1 [K04498; EC 2.3.1.48]
- crebbpa (120825136): CREB-binding protein isoform X1 [K04498; EC 2.3.1.48]
- ep300b (120827420): histone acetyltransferase p300 [K04498; EC 2.3.1.48]
- 120827743: CREB-binding protein-like isoform X1 [K04498; EC 2.3.1.48]
- 120830694: mothers against decapentaplegic homolog 2 [K04500]
- smad2 (120831820): mothers against decapentaplegic homolog 2 [K04500]
- 120810129: mothers against decapentaplegic homolog 4 [K04501]
- smad10a (120826726): mothers against decapentaplegic homolog 4 [K04501]
- 120831378: mothers against decapentaplegic homolog 4 [K04501]
- smad4a (120831605): mothers against decapentaplegic homolog 4 [K04501]
- 120828808: rho-related GTP-binding protein RhoA-C [K04513]
- 120829067: rho-related GTP-binding protein RhoA-C-like [K04513]
- 120829263: rho-related GTP-binding protein RhoA-D [K04513]
- rhoab (120829343): rho-related GTP-binding protein RhoA-B [K04513]
- rhoca (120835726): ras homolog family member Ca isoform X1 [K04513]
- rock1 (120815903): rho-associated protein kinase 1 isoform X1 [K04514; EC 2.7.11.39]
- ncor1 (120821509): nuclear receptor corepressor 1 isoform X1 [K04650]
- nog2 (120819723): noggin [K04658]
- nog1 (120828496): noggin [K04658]
- dcn (120817436): decorin [K04660]
- fsta (120830896): follistatin [K04661]
- bmp4 (120833309): bone morphogenetic protein 4 [K04662]
- bmp5 (120820291): bone morphogenetic protein 5 [K04663]
- 120812167: anti-mullerian hormone [K04665]
- amh (120823390): anti-mullerian hormone [K04665]
- ndr2 (120818865): nodal [K04666]
- spaw (120831218): nodal [K04666]
- 120831515: nodal [K04666]
- inhbaa (120811958): inhibin beta A chain [K04667]
- inhbab (120816624): inhibin beta A chain [K04667]
- lft1 (120807678): left-right determination factor [K04668]
- acvr2ab (120815576): activin receptor type-2A isoform X1 [K04670; EC 2.7.11.30]
- 120821714: bone morphogenetic protein receptor type-2-like [K04671; EC 2.7.11.30]
- 120833691: bone morphogenetic protein receptor type-2-like isoform X1 [K04671; EC 2.7.11.30]
- 120820899: bone morphogenetic protein receptor type-1A-like [K04673; EC 2.7.11.30]
- tgfbr1b (120811436): TGF-beta receptor type-1b [K04674; EC 2.7.11.30]
- acvr1l (120832437): activin receptor type-1 [K04675; EC 2.7.11.30]
- 120833552: activin receptor type-1-like [K04675; EC 2.7.11.30]
- smad1 (120825572): mothers against decapentaplegic homolog 1 [K04676]
- smad6b (120808860): mothers against decapentaplegic homolog 6 [K04677]
- smad6a (120811386): mothers against decapentaplegic homolog 6 [K04677]
- 120812725: mothers against decapentaplegic homolog 6 [K04677]
- 120825536: E3 ubiquitin-protein ligase SMURF2-like isoform X1 [K04678; EC 2.3.2.26]
- smurf2 (120827536): E3 ubiquitin-protein ligase SMURF2 isoform X1 [K04678; EC 2.3.2.26]
- smurf1 (120828197): E3 ubiquitin-protein ligase SMURF1 isoform X1 [K04678; EC 2.3.2.26]
- zfyve9a (120816037): zinc finger FYVE domain-containing protein 9 isoform X1 [K04679]
- zfyve9b (120824458): zinc finger FYVE domain-containing protein 9 [K04679]
- id1 (120835578): LOW QUALITY PROTEIN: DNA-binding protein inhibitor ID-1 [K04680]
- 120810313: retinoblastoma-like protein 2 isoform X1 [K04681]
- rbl1 (120835179): retinoblastoma-like protein 1 [K04681]
- 120808966: transcription factor E2F4-like [K04682]
- 120812515: transcription factor E2F4-like [K04682]
- e2f5 (120816177): transcription factor E2F5 isoform X1 [K04682]
- 120833478: transcription factor E2F4-like [K04682]
- 120833890: transcription factor Dp-1-like [K04683]
- sp1 (120835455): transcription factor Sp1 [K04684]
- cdkn2a/b (120825585): cyclin-dependent kinase inhibitor 2B [K04685]
- pitx2 (100174877): pituitary homeobox 2 isoform X1 [K04686]
- rps6kb1a (120821610): ribosomal protein S6 kinase beta-1 isoform X1 [K04688; EC 2.7.11.1]
- 120825409: ribosomal protein S6 kinase beta-2-like [K04688; EC 2.7.11.1]
- rps6kb1b (120828045): ribosomal protein S6 kinase beta-1 [K04688; EC 2.7.11.1]
- 120826201: probable histone deacetylase 1-B [K06067; EC 3.5.1.98]
- 120832977: probable histone deacetylase 1-B isoform X1 [K06067; EC 3.5.1.98]
- tfr1b (120811530): transferrin receptor 1b isoform X1 [K06503]
- tfr1a (120816346): transferrin receptor 1a [K06503]
- neo1a (120833667): LOW QUALITY PROTEIN: neogenin 1a [K06766]
- fbn1 (120812131): fibrillin 1 [K06825]
- rgmb (120830368): RGM domain family member B [K06847]
- fmodb (120829844): fibromodulin [K08121]
- fmoda (120835534): fibromodulin a [K08121]
- bambia (120811969): BMP and activin membrane-bound inhibitor [K10162]
- 120812659: paired amphipathic helix protein Sin3a-like [K11644]
- 120831262: paired amphipathic helix protein Sin3a-like [K11644]
- tgfb1a (120821525): transforming growth factor, beta 1a [K13375]
- tgfb2 (120810593): transforming growth factor beta-2 [K13376]
- tgfb5 (120817123): transforming growth factor beta-2 [K13376]
- 120807995: transforming growth factor beta-3 [K13377]
- tgfb3 (120832683): transforming growth factor beta-3 [K13377]
- acvr1ba (120829102): activin A receptor type 1Ba [K13567; EC 2.7.11.30]
- 120835369: activin receptor type-1B-like [K13567; EC 2.7.11.30]
- 120833918: activin receptor type-1C [K13568; EC 2.7.11.30]
- bmpr1ba (120831025): bone morphogenetic protein receptor type-1B [K13578; EC 2.7.11.30]
- bmpr1bb (120831885): bone morphogenetic protein receptor, type IBb [K13578; EC 2.7.11.30]
- 120811935: activin receptor type-2B-like [K13596; EC 2.7.11.30]
- 120815887: activin receptor type-2B-like [K13596; EC 2.7.11.30]
- tfa (120815894): transferrin-a [K14736]
- bmp6 (120812072): bone morphogenetic protein 6 [K16620]
- bmp7b (120828865): bone morphogenetic protein 7 [K16621]
- 120834799: bone morphogenetic protein 7 [K16621]
- bmp8a (120826148): bone morphogenetic protein 8 [K16622]
- smad5 (120817404): mothers against decapentaplegic homolog 5 [K16790]
- smad9 (120822382): mothers against decapentaplegic homolog 9 [K16791]
- thbs1b (120808162): thrombospondin-1 isoform X1 [K16857]
- 120832521: thrombospondin-1-like [K16857]
- id2a (120833166): DNA-binding protein inhibitor ID-2a [K17693]
- id3 (120833104): DNA-binding protein inhibitor ID-3 [K17694]
- id4 (120810581): DNA-binding protein inhibitor ID-4 [K17695]
- skila (120816260): Ski-like protein [K18499]
- tgif1 (120811393): homeobox protein TGIF1 [K19383]
- lemd3 (120818444): inner nuclear membrane protein Man1 [K19410]
- nbl1 (120835627): neuroblastoma suppressor of tumorigenicity 1 [K19558]
- ltbp1 (120820574): latent-transforming growth factor beta-binding protein 1 isoform X1 [K19559]
- smad7 (120832000): mothers against decapentaplegic homolog 7 [K19631]
- gdf6a (120811195): growth differentiation factor 6 [K20012]
- 120826942: growth differentiation factor 6 [K20012]
- 120816213: anti-dorsalizing morphogenic protein [K21283]
- 120813981: inhibin beta B chain-like [K22687]
- rgma (120809350): repulsive guidance molecule A [K23096]
- rgmd (120824266): repulsive guidance molecule A [K23096]
- hjv (120810377): hemojuvelin [K23100]
- 120810283: hepcidin-1 isoform X1 [K23106]
- 120807706: gremlin [K23318]
- grem2a (120820436): gremlin [K23318]
- grem1b (120832592): gremlin [K23318]
- 120834505: thrombospondin type-1 domain-containing protein 4-like isoform X1 [K23377]
- smad3b (120809216): mothers against decapentaplegic homolog 3 [K23605]
- smad3a (120812609): mothers against decapentaplegic homolog 3 [K23605]
- tfr2 (120822882): transferrin receptor protein 2 [K23910]
- 120828696: epithelial membrane protein 3 [K26257]
- emp3a (120835172): epithelial membrane protein 3 [K26257]
- 120817974: transforming growth factor beta activator LRRC32 [K26316]
- lrrc32 (120822923): transforming growth factor beta activator LRRC32 [K26316]
- nrros (120811656): transforming growth factor beta activator LRRC33 [K26317]
- skia (120829007): Ski oncogene [K26503]
- skib (120835403): Ski oncogene [K26503]
